Organism: Lotus japonicus
Source: MapMan bin assignment (MapMan store resource 543)

Genes assigned to this bin (1):
- lotjagi4g1v0311200

MapMan bin: RNA processing > RNA export > TREX/THO ribonucleoparticle (RNP) trafficking complex > THO subcomplex > component THOC6
Identifier: 16.3.2.1.5
Parent bin: RNA processing > RNA export > TREX/THO ribonucleoparticle (RNP) trafficking complex > THO subcomplex
